Ribosome - Cytophaga hutchinsonii
KEGG pathway chu03010
Organism: Cytophaga hutchinsonii (Prokaryotes > Bacteria > Bacteroidota > Cytophaga)
Genes are placed on KEGG's reference pathway by orthology. The organism may not use every step.
Class: Genetic Information Processing > Translation

Genes:
* rpsA (CHU_1951): SSU ribosomal protein S1P [K02945]
* rpsB (CHU_3037): SSU ribosomal protein S2P [K02967]
* rpsC (CHU_3156): SSU ribosomal protein S3P [K02982]
* rpsD (CHU_3137): SSU ribosomal protein S4P [K02986]
* rpsE (CHU_3145): SSU ribosomal protein S5P [K02988]
* rpsF (CHU_2591): SSU ribosomal protein S6P [K02990]
* rpsG (CHU_3165): SSU ribosomal protein S7P [K02992]
* rpsH (CHU_3148): SSU ribosomal protein S8P [K02994]
* rpsI (CHU_3038): SSU ribosomal protein S9P [K02996]
* rpsJ (CHU_3163): SSU ribosomal protein S10P [K02946]
* rpsK (CHU_3138): SSU ribosomal protein S11P [K02948]
* rpsL (CHU_3166): SSU ribosomal protein S12P [K02950]
* rpsM (CHU_3139): SSU ribosomal protein S13P [K02952]
* rpsN (CHU_3149): SSU ribosomal protein S14P [K02954]
* rpsO (CHU_1787): SSU ribosomal protein S15P [K02956]
* rpsP (CHU_0117): SSU ribosomal protein S16P [K02959]
* rpsQ (CHU_3153): SSU ribosomal protein S17P [K02961]
* rpsR (CHU_2592): SSU ribosomal protein S18P [K02963]
* rpsS (CHU_3158): SSU ribosomal protein S19P [K02965]
* rpsT (CHU_1851): SSU ribosomal protein S20P [K02968]
* rpsU (CHU_3397): SSU ribosomal protein S21P [K02970]
* rplA (CHU_3172): LSU ribosomal protein L1P [K02863]
* rplB (CHU_3159): LSU ribosomal protein L2P [K02886]
* rplC (CHU_3162): LSU ribosomal protein L3P [K02906]
* rplD (CHU_3161): LSU ribosomal protein L4P [K02926]
* rplE (CHU_3150): LSU ribosomal protein L5P [K02931]
* rplF (CHU_3147): LSU ribosomal protein L6P [K02933]
* rplL (CHU_3170): LSU ribosomal protein L12P [K02935]
* rplI (CHU_2593): LSU ribosomal protein L9P [K02939]
* rplJ (CHU_3171): LSU ribosomal protein L10P [K02864]
* rplK (CHU_3173): LSU ribosomal protein L11P [K02867]
* rplM (CHU_3039): LSU ribosomal protein L13P [K02871]
* rplN (CHU_3152): LSU ribosomal protein L14P [K02874]
* rplO (CHU_3143): LSU ribosomal protein L15P [K02876]
* rplP (CHU_3155): LSU ribosomal protein L16P [K02878]
* rplQ (CHU_3135): LSU ribosomal protein L17P [K02879]
* rplR (CHU_3146): LSU ribosomal protein L18P [K02881]
* rplS (CHU_0120): LSU ribosomal protein L19P [K02884]
* rplT (CHU_1645): LSU ribosomal protein L20P [K02887]
* rplU (CHU_0453): LSU ribosomal protein L21P [K02888]
* rplV (CHU_3157): LSU ribosomal protein L22P [K02890]
* rplW (CHU_3160): LSU ribosomal protein L23P [K02892]
* rplX (CHU_3151): LSU ribosomal protein L24P [K02895]
* rplY (CHU_2626): LSU ribosomal protein L25P [K02897]
* rpmA (CHU_0454): LSU ribosomal protein L27P [K02899]
* rpmB (CHU_0648): LSU ribosomal protein L28P [K02902]
* rpmC (CHU_3154): LSU ribosomal protein L29P [K02904]
* rpmD (CHU_3144): LSU ribosomal protein L30P [K02907]
* rpmE (CHU_0489): LSU ribosomal protein L31P [K02909]
* rpmF (CHU_1625a): 50S ribosomal protein L32 [K02911]
* rpmG (CHU_0649): LSU ribosomal protein L33P [K02913]
* rpmH (CHU_0096): LSU ribosomal protein L34P [K02914]
* rpmI (CHU_1644a): 50S ribosomal protein L35 [K02916]
* CHU_r16S01: 16S ribosomal RNA [K01977]
* CHU_r16S02: 16S ribosomal RNA [K01977]
* CHU_r16S03: 16S ribosomal RNA [K01977]
* CHU_r23S01: 23S ribosomal RNA [K01980]
* CHU_r23S03: 23S ribosomal RNA [K01980]
* CHU_r23S02: 23S ribosomal RNA [K01980]
* CHU_r5S01: 5S ribosomal RNA [K01985]
* CHU_r5S03: 5S ribosomal RNA [K01985]
* CHU_r5S02: 5S ribosomal RNA [K01985]
